Valine, leucine, and isoleucine metabolism in Lactobacillus gasseri ERR2221406
Subsystem of AGORA2 Lactobacillus gasseri ERR2221406, a genome-scale metabolic model of Lactobacillus gasseri ERR2221406, version 2.01. It holds 7 reactions and 2 genes.
Reactions are grouped by the subsystem they have in other AGORA2 strains.

- (S)-2-Acetolactate + Thiamine diphosphate ⇌ Hydroxy ethyl Thiamin diphosphate + Pyruvate in the cytoplasm. 2-Acetolactate pyruvate-lyase (carboxylating) (EC 2.2.1.6), encoded by ERR2221406.contigs.RAST.CDS.1553.
- H+ + Pyruvate + Thiamine diphosphate → CO2 + Hydroxy ethyl Thiamin diphosphate in the cytoplasm. pyruvatethiamin diphosphate acetaldehydetransferase (EC 2.2.1.6), encoded by ERR2221406.contigs.RAST.CDS.1553.
- H2O + L-leucine + NAD+ ⇌ 4-methyl-2-oxopentanoate + H+ + NADH + Ammonium in the cytoplasm. L-leucine:NAD+ oxidoreductase(deaminating) (EC 1.4.1.9), no gene assigned.
- 4-methyl-2-oxopentanoate + CoA + NAD+ ⇌ CO2 + Isovaleryl-CoA + NADH in the cytoplasm. 2-oxoisovalerate dehydrogenase (acylating; 4-methyl-2-oxopentaoate) (EC 1.2.1.25), no gene assigned.
- H2O + L-isoleucine + NAD+ ⇌ 3-methyl-2-oxopentanoate + H+ + NADH + Ammonium in the cytoplasm. ile-L[c]:nad[c]+ oxidoreductase(deaminating) (EC 1.4.1.9), no gene assigned.
- 3-methyl-2-oxopentanoate + CoA + NAD+ → 2-methylbutanoyl-CoA(4-) + CO2 + NADH in the cytoplasm. 2-oxoisovalerate dehydrogenase (acylating; 3-methyl-2-oxopentanoate) (EC 1.2.1.25), no gene assigned.
- 2-methylacetoacetyl-CoA(4-) + CoA → Acetyl-CoA + Propanoyl-CoA in the cytoplasm. 2-Methylacetyl-CoA thiolase (EC 2.3.1.16), encoded by ERR2221406.contigs.RAST.CDS.191.